# NRG1
Organism: Canis lupus familiaris

Receptors in cell-cell communication lists:
- ERBB2 (Receptor tyrosine-protein kinase erbB-2): listed by ConnectomeDB2025; inferred from the human pair; PMID 1350381, 7514177
- ERBB3: listed by ConnectomeDB2025; inferred from the human pair; PMID 10214951, 10348342, 10995872, 11555649, 22891299, 24036211, 7514177, 7592681, 8702572, 9565587
- ERBB4: listed by ConnectomeDB2025; inferred from the human pair; PMID 10348342, 10537356, 10995872, 22891299, 8062828, 9565587
- ITGA6: listed by ConnectomeDB2025; inferred from the human pair; PMID 20682778
- ITGAV: listed by ConnectomeDB2025; inferred from the human pair; PMID 20682778
- ITGB3: listed by ConnectomeDB2025; inferred from the human pair; PMID 20682778
- ITGB4: listed by ConnectomeDB2025; inferred from the human pair; PMID 20682778